Organism: Paraburkholderia piptadeniae. Proteins placed by automatic annotation (unreviewed entries).

Sub-pathway: formate from formaldehyde (H(4)MPT route)
Step 3 of 5: methenyltetrahydromethanopterin cyclohydrolase (EC 3.5.4.27). Genes: mch (BN2476_280047, A0A1N7S1V0)
  5,10-methenyl-5,6,7,8-tetrahydromethanopterin + H2O = N(5)-formyl-5,6,7,8-tetrahydromethanopterin + H(+) [RHEA:19053]
Step 4 of 5: formylmethanofuran--tetrahydromethanopterin N-formyltransferase (EC 2.3.1.101). Genes: ffsA (BN2476_450036, A0A1N7SCF4)
  N-formylmethanofuran + 5,6,7,8-tetrahydromethanopterin + H(+) = N(5)-formyl-5,6,7,8-tetrahydromethanopterin + methanofuran [RHEA:18061]

Pathway: formaldehyde degradation (one-carbon metabolism) in Paraburkholderia piptadeniae.
